L-aspartate degradation I

Organism: Oryza meridionalis
Source: OmeridionalisCyc enzyme list, placed on PMN pathways by enzyme name (computationally predicted pathway/genome database)

Identifier: ASPARTATE-DEG1-PWY
Pathway class: L-aspartate Degradation
Evidence in the reference record: computational

Summary (from the reference record of this pathway):
In prokaryotes and eukaryotes the four-carbon amino acid aspartate is converted to the corresponding keto acid oxaloacetate by transamination using α-ketoglutarate as acceptor of the amino group. This reversible reaction also biosynthesizes aspartate (see pathway L-aspartate biosynthesis). Oxaloacetate is a tricarboxylic acid (TCA) cycle intermediate, as shown in the pathway link. Oxaloacetate can also be converted by phosphoenolpyruvate carboxykinase to phosphoenolpyruvate for use in gluconeogenesis (see pathway gluconeogenesis I). Aspartate is therefore a link between amino acid and carbohydrate metabolism. In addition, aspartate is a precursor for the biosynthesis of many other compounds including lysine, threonine, methionine and NAD+ (see aspartate superpathway and L-aspartate biosynthesis).

There are also several other routes for aspartate degradation. In mammals and most land vertebrates, aspartate can be degraded by entering the urea cycle at the point of citrulline, and is ultimately converted to fumarate (see pathway urea cycle). In another eukaryotic route, aspartate is degraded to malate as part of the reversible malate-aspartate shuttle found in liver, heart and kidney. This is one of several shuttle mechanisms used to transfer electrons from cytosolic NADH produced by glycolysis into the mitochondrion, because NADH itself cannot cross the inner mitochondrial membrane (see pathway L-aspartate degradation II). In prokaryotes, aspartate can be degraded to fumarate by aspartate ammonia-lyase (see pathway L-glutamate degradation II). [Voet04] [Gottschalk86] [Salway04a]

Reactions in order:
1. L-aspartate + 2-oxoglutarate <=> oxaloacetate + L-glutamate (EC 2.6.1.1; ASPAMINOTRANS-RXN)
   enzyme: aspartate transaminase, encoded by OMERI06G18530, OMERI01G28800, OMERI01G35720, OMERI02G33950

Genes (4): OMERI06G18530, OMERI01G28800, OMERI01G35720, OMERI02G33950
